Organism: Rattus norvegicus (translated from human by orthology)

Regulation collected from pathway and interaction resources:
1. Sufu inhibits [this gene product] [HPRD, SIGNOR, SPIKE; PMID 16189514, 21543335]
2. Itch inhibits [this gene product] [SIGNOR; PMID 26147758]

Target: Glis3
Identifier: A0A8I6AFZ7